# Caffeine metabolism - Martes martes (European pine marten)
KEGG pathway mmaq00232
Organism: Martes martes (European pine marten)
The steps and any description are KEGG's general ones. This genome's genes are matched to them by orthology.
Only part of this genome's gene assignments is listed here.
Class: Metabolism > Biosynthesis of other secondary metabolites

[Reactions]
* Caffeine => 1,7-Dimethylxanthine. Caffeine + NADPH + Oxygen + H+ <=> 1,7-Dimethylxanthine + NADP+ + Formaldehyde + H2O (R07939, EC 1.14.14.1). Catalysed by cytochrome P450 family 1 subfamily A2: LOC308346257 (308346257).
* 1-Methylxanthine => 1-Methyluric acid. 1-Methylxanthine + H2O + Oxygen <=> 1-Methyluric acid + Hydrogen peroxide (R07942, EC 1.17.3.2). Catalysed by xanthine dehydrogenase/oxidase: XDH (308349445).
* 1,7-Dimethylxanthine <=> 5-Acetylamino-6-formylamino-3-methyluracil (R07940, EC 2.3.1.5). Catalysed by arylamine N-acetyltransferase: LOC308338182 (308338182).
* 1,7-Dimethylxanthine <=> 1-Methylxanthine (R07943, EC 1.14.14.1). Catalysed by cytochrome P450 family 1 subfamily A2: LOC308346257.
* 1,7-Dimethylxanthine <=> 1,7-Dimethyluric acid (R07945, EC 1.14.14.1). Catalysed by cytochrome P450 family 1 subfamily A2: LOC308346257.
* 1,7-Dimethylxanthine => 1,7-Dimethyluric acid. 1,7-Dimethylxanthine + Oxygen + H2O <=> 1,7-Dimethyluric acid + Hydrogen peroxide (R07977, EC 1.17.3.2). Catalysed by xanthine dehydrogenase/oxidase: XDH.
* Theobromine => 3,7-Dimethyluric acid. Theobromine + H2O + Oxygen <=> 3,7-Dimethyluric acid + Hydrogen peroxide (R07978, EC 1.17.3.2). Catalysed by xanthine dehydrogenase/oxidase: XDH.
* 7-Methylxanthine => 7-Methyluric acid. 7-Methylxanthine + Oxygen + H2O <=> 7-Methyluric acid + Hydrogen peroxide (R07979, EC 1.17.3.2). Catalysed by xanthine dehydrogenase/oxidase: XDH.
